Organism: Streptomyces kanamyceticus. Proteins placed by automatic annotation (unreviewed entries).

Sub-pathway: chorismate from D-erythrose 4-phosphate and phosphoenolpyruvate
Step 1 of 7: 3-deoxy-7-phosphoheptulonate synthase (EC 2.5.1.54). Genes: CP970_32085 (A0A5J6GPG1)
  D-erythrose 4-phosphate + phosphoenolpyruvate + H2O = 7-phospho-2-dehydro-3-deoxy-D-arabino-heptonate + phosphate [RHEA:14717]
Step 2 of 7: 3-dehydroquinate synthase (EC 4.2.3.4). Genes: aroB (CP970_36395, A0A5J6GMP9)
  7-phospho-2-dehydro-3-deoxy-D-arabino-heptonate = 3-dehydroquinate + phosphate [RHEA:21968]
Step 3 of 7: 3-dehydroquinate dehydratase (EC 4.2.1.10). Genes: aroQ (CP970_33125, A0A5J6GKX7)
  3-dehydroquinate = 3-dehydroshikimate + H2O [RHEA:21096]
Step 5 of 7: shikimate kinase (EC 2.7.1.71). Genes: aroK (CP970_36390, A0A5J6GNJ7)
  shikimate + ATP = 3-phosphoshikimate + ADP + H(+) [RHEA:13121]
Step 6 of 7: 3-phosphoshikimate 1-carboxyvinyltransferase (EC 2.5.1.19). Genes: aroA (CP970_00925, A0A5J6G475), aroA (CP970_14470, A0A5J6GDD1)
  3-phosphoshikimate + phosphoenolpyruvate = 5-O-(1-carboxyvinyl)-3-phosphoshikimate + phosphate [RHEA:21256]
Step 7 of 7: chorismate synthase (EC 4.2.3.5). Genes: aroC (CP970_36385, A0A5J6GIA7)
  5-O-(1-carboxyvinyl)-3-phosphoshikimate = chorismate + phosphate [RHEA:21020]

Pathway: chorismate biosynthesis (metabolic intermediate biosynthesis) in Streptomyces kanamyceticus.
